Organism: Daucus carota
Source: MapMan bin assignment (PLAZA 5.0)

Genes assigned to this bin (2):
- DCAR_008058
- DCAR_028120

MapMan bin: Protein homeostasis > ubiquitin-proteasome system > N-degron pathways > Pro/N-degron pathway > GID ubiquitination complex > component GID8
Identifier: 19.2.1.3.1.8
Parent bin: Protein homeostasis > ubiquitin-proteasome system > N-degron pathways > Pro/N-degron pathway > GID ubiquitination complex
